# Melanoma - Eumetopias jubatus (Steller sea lion)
KEGG pathway eju05218
Organism: Eumetopias jubatus (Steller sea lion) (Eukaryotes > Animals > Mammals > Carnivora)
The steps and any description are KEGG's general ones. This genome's genes are matched to them by orthology.
Class: Human Diseases > Cancer: specific types

Melanoma is a form of skin cancer that has a poor prognosis and which is on the rise in Western populations. Melanoma arises from the malignant transformation of pigment-producing cells, melanocytes. The only known environmental risk factor is exposure to ultraviolet (UV) light and in people with fair skin the risk is greatly increased. Melanoma pathogenesis is also driven by genetic factors. Oncogenic NRAS mutations activate both effector pathways Raf-MEK-ERK and PI3K-Akt. The Raf-MEK-ERK pathway may also be activated via mutations in the BRAF gene. The PI3K-Akt pathway may be activated through loss or mutation of the inhibitory tumor suppressor gene PTEN. These mutations arise early during melanoma pathogenesis and are preserved throughout tumor progression. Melanoma development has been shown to be strongly associated with inactivation of the p16INK4a/cyclin dependent kinases 4 and 6/retinoblastoma protein (p16INK4a/CDK4,6/pRb) and p14ARF/human double minute 2/p53 (p14ARF/HMD2/p53) tumor suppressor pathways. MITF and TP53 are implicated in further melanoma progression.

Interactions and regulation (reference wiring, genes placed by orthology):
- BRAF activates MAP2K1/MAP2K2 by phosphorylation.
- MAP2K1/MAP2K2 activates MAPK1/MAPK3 by phosphorylation.
- MAPK1/MAPK3 induces expression of CCND1 and CDK4.
- EGF group (EGF, FGF1, FGF2, FGF10, FGF8, FGF20, FGF7, FGF16, FGF18, FGF9, FGF17, FGF4, FGF3, FGF6, FGF5, FGF21, FGF23, PDGFB, PDGFC, PDGFD, IGF1, HGF) activates EGFR group (EGFR, FGFR1, PDGFRA, IGF1R, PDGFRB, MET).
- EGFR group activates HRAS/KRAS/NRAS.
- HRAS/KRAS/NRAS activates BRAF/RAF1/ARAF and PIK3CB group (PIK3CB, PIK3CA, PIK3CD, PIK3R3, PIK3R1, PIK3R2).
- PIK3CB group activates AKT2 group (AKT2, AKT1, AKT3, 114203265 [AKT]) via Phosphatidylinositol-3,4,5-trisphosphate.
- AKT2 group inhibits BAD.
- BRAF/RAF1/ARAF activates MAP2K1/MAP2K2 by phosphorylation.
- PTEN/114210281 [PTEN] has lost its interaction with Phosphatidylinositol-3,4,5-trisphosphate.
- 114218214 [CDKN2A] has lost its interaction with MDM2.
- MDM2 inhibits TP53.
- TP53 induces expression of CDKN1A.
- CDKN1A inhibits the complex of CDK4/CDK6 + CCND1.
- The complex of CDK4/CDK6 + CCND1 phosphorylates RB1.
- NRAS activates BRAF/RAF1/ARAF and PIK3CB group.
- 114218214 [CDKN2A] has lost its interaction with the complex of CDK4/CDK6 + CCND1.
- TP53 has lost its interaction with CDKN1A, GADD45A/GADD45G/GADD45B, BAX, BAK1, DDB2 and POLK.
- E2F1 group (E2F1, E2F2, E2F3, 114203528 [transcription factor E2F2]) dissociates from RB1.

Genes:
- PIK3CB (114205617): phosphatidylinositol 4,5-bisphosphate 3-kinase catalytic subunit beta isoform isoform X1 [K00922; EC 2.7.1.153]
- PIK3CA (114206954): phosphatidylinositol 4,5-bisphosphate 3-kinase catalytic subunit alpha isoform [K00922; EC 2.7.1.153]
- PIK3CD (114213130): phosphatidylinositol 4,5-bisphosphate 3-kinase catalytic subunit delta isoform isoform X1 [K00922; EC 2.7.1.153]
- PTEN (114210280): phosphatidylinositol 3,4,5-trisphosphate 3-phosphatase and dual-specificity protein phosphatase PTEN [K01110; EC 3.1.3.16, 3.1.3.48, 3.1.3.67]
- 114210281: phosphatidylinositol 3,4,5-trisphosphate 3-phosphatase and dual-specificity protein phosphatase PTEN-like [K01110; EC 3.1.3.16, 3.1.3.48, 3.1.3.67]
- CDK4 (114214999): cyclin-dependent kinase 4 [K02089; EC 2.7.11.22]
- CDK6 (114221423): cyclin-dependent kinase 6 [K02091; EC 2.7.11.22]
- BAD (114220328): bcl2-associated agonist of cell death [K02158]
- BAX (114199627): apoptosis regulator BAX isoform X1 [K02159]
- PIK3R3 (114224308): phosphatidylinositol 3-kinase regulatory subunit gamma [K02649]
- PIK3R1 (114224631): phosphatidylinositol 3-kinase regulatory subunit alpha isoform X1 [K02649]
- PIK3R2 (114226659): phosphatidylinositol 3-kinase regulatory subunit beta [K02649]
- HRAS (114201560): GTPase HRas isoform X1 [K02833]
- POLK (114217663): DNA polymerase kappa [K03511; EC 2.7.7.7]
- EGF (114222658): pro-epidermal growth factor [K04357]
- FGF10 (114204716): fibroblast growth factor 10 [K04358]
- FGF8 (114205469): LOW QUALITY PROTEIN: fibroblast growth factor 8 [K04358]
- FGF20 (114206065): fibroblast growth factor 20 [K04358]
- FGF7 (114206423): fibroblast growth factor 7 isoform X1 [K04358]
- FGF16 (114207437): fibroblast growth factor 16 [K04358]
- FGF18 (114208721): fibroblast growth factor 18 [K04358]
- FGF9 (114211863): fibroblast growth factor 9 [K04358]
- FGF17 (114217539): fibroblast growth factor 17 isoform X1 [K04358]
- FGF4 (114220212): fibroblast growth factor 4 [K04358]
- FGF3 (114220243): fibroblast growth factor 3 [K04358]
- FGF6 (114222474): fibroblast growth factor 6 [K04358]
- FGF5 (114224933): fibroblast growth factor 5 isoform X1 [K04358]
- EGFR (114213645): epidermal growth factor receptor isoform X1 [K04361; EC 2.7.10.1]
- FGFR1 (114224838): fibroblast growth factor receptor 1 isoform X1 [K04362; EC 2.7.10.1]
- PDGFRA (114206758): platelet-derived growth factor receptor alpha [K04363; EC 2.7.10.1]
- BRAF (114211580): serine/threonine-protein kinase B-raf isoform X1 [K04365; EC 2.7.11.1]
- RAF1 (114207692): RAF proto-oncogene serine/threonine-protein kinase isoform X1 [K04366; EC 2.7.11.1]
- MAP2K1 (114206298): dual specificity mitogen-activated protein kinase kinase 1 [K04368; EC 2.7.12.2]
- MAP2K2 (114226331): dual specificity mitogen-activated protein kinase kinase 2 [K04369; EC 2.7.12.2]
- MAPK1 (114202353): mitogen-activated protein kinase 1 [K04371; EC 2.7.11.24]
- MAPK3 (114214409): mitogen-activated protein kinase 3 [K04371; EC 2.7.11.24]
- GADD45A (114208474): growth arrest and DNA damage-inducible protein GADD45 alpha [K04402]
- GADD45G (114219801): growth arrest and DNA damage-inducible protein GADD45 gamma [K04402]
- GADD45B (114226210): growth arrest and DNA damage-inducible protein GADD45 beta [K04402]
- TP53 (114225325): cellular tumor antigen p53 isoform X1 [K04451]
- 114203265: RAC-beta serine/threonine-protein kinase [K04456; EC 2.7.11.1]
- AKT2 (114203268): RAC-beta serine/threonine-protein kinase [K04456; EC 2.7.11.1]
- AKT1 (114206518): RAC-alpha serine/threonine-protein kinase isoform X1 [K04456; EC 2.7.11.1]
- AKT3 (114215523): RAC-gamma serine/threonine-protein kinase isoform X1 [K04456; EC 2.7.11.1]
- CCND1 (114220310): G1/S-specific cyclin-D1 [K04503]
- IGF1R (114223793): insulin-like growth factor 1 receptor [K05087; EC 2.7.10.1]
- PDGFRB (114211916): platelet-derived growth factor receptor beta isoform X1 [K05089; EC 2.7.10.1]
- MET (114210625): hepatocyte growth factor receptor [K05099; EC 2.7.10.1]
- PDGFC (114210145): platelet-derived growth factor C isoform X1 [K05450]
- PDGFD (114211231): platelet-derived growth factor D isoform X1 [K05450]
- IGF1 (114222977): insulin-like growth factor I isoform X1 [K05459]
- HGF (114221299): hepatocyte growth factor isoform X1 [K05460]
- CDH1 (114201853): cadherin-1 [K05689]
- RB1 (114210238): retinoblastoma-associated protein [K06618]
- E2F3 (114212498): transcription factor E2F3 isoform X1 [K06620]
- 114218214: tumor suppressor ARF-like isoform X1 [K06621]
- CDKN1A (114222230): cyclin-dependent kinase inhibitor 1 [K06625]
- MDM2 (114214910): E3 ubiquitin-protein ligase Mdm2 isoform X1 [K06643; EC 2.3.2.27]
- KRAS (114216565): GTPase KRas isoform X1 [K07827]
- NRAS (114207931): GTPase NRas [K07828]
- ARAF (114216801): serine/threonine-protein kinase A-Raf [K08845; EC 2.7.11.1]
- E2F2 (114203527): transcription factor E2F2-like [K09389]
- 114203528: transcription factor E2F2-like isoform X1 [K09389]
- MITF (114214608): microphthalmia-associated transcription factor [K09455]
- DDB2 (114215282): DNA damage-binding protein 2 [K10140]
- BAK1 (114222181): bcl-2 homologous antagonist/killer [K14021]
- PDGFB (114218415): platelet-derived growth factor subunit B isoform X1 [K17386]
- E2F1 (114220748): transcription factor E2F1 [K17454]
- FGF1 (114200671): fibroblast growth factor 1 isoform X1 [K18496]
- FGF2 (114208195): LOW QUALITY PROTEIN: fibroblast growth factor 2 [K18497]
- FGF23 (114222470): fibroblast growth factor 23 [K22428]
- FGF21 (114199485): fibroblast growth factor 21 [K22429]
